A KEGG organism pathway
Organism: Camelus ferus (Wild Bactrian camel) (Eukaryotes > Animals > Mammals > Artiodactyla)
Genes are placed on KEGG's reference pathway by orthology. The organism may not use every step.

Genes:
  POLE3 (102515759): DNA polymerase epsilon subunit 3 [K02326; EC 2.7.7.7]
  RUVBL1 (102522722): ruvB-like 1 isoform X1 [K04499; EC 5.6.2.4]
  UCHL5 (102507883): ubiquitin carboxyl-terminal hydrolase isozyme L5 isoform X1 [K05610; EC 3.4.19.12]
  102509393: actin, cytoplasmic 1 [K05692]
  ACTB (102514032): actin, cytoplasmic 1 [K05692]
  102516333: LOW QUALITY PROTEIN: actin, clone 302 [K05692]
  ACTG1 (102519581): actin, cytoplasmic 2 [K05692]
  116660822: actin, cytoplasmic 1-like isoform X1 [K05692]
  HDAC2 (102504100): histone deacetylase 2 [K06067; EC 3.5.1.98]
  HDAC1 (102508320): histone deacetylase 1 [K06067; EC 3.5.1.98]
  TRRAP (102514837): transformation/transcription domain-associated protein isoform X1 [K08874]
  YY1 (102522141): transcription factor YY [K09201]
  102505998: histone-binding protein RBBP4 [K10752]
  RBBP4 (102509796): histone-binding protein RBBP4 isoform X1 [K10752]
  102504539: histone H2A.V [K11251]
  102506733: histone H2A type 1-B [K11251]
  102508038: core histone macro-H2A.2 [K11251]
  102508515: histone H2A-Bbd type 2/3 [K11251]
  102510785: histone H2A type 3 [K11251]
  102515341: core histone macro-H2A.1 isoform X1 [K11251]
  102516152: histone H2A.J [K11251]
  102517016: histone H2A-Bbd type 1-like [K11251]
  102517036: LOW QUALITY PROTEIN: histone H2A type 1-A [K11251]
  102518240: histone H2A.Z [K11251]
  102518919: histone H2A type 1-J isoform X2 [K11251]
  102519638: histone H2A type 1 [K11251]
  102520896: histone H2A type 1 [K11251]
  102521565: histone H2A type 1 [K11251]
  102521638: histone H2A type 1 [K11251]
  102522370: histone H2A type 1 [K11251]
  102522554: histone H2A type 1 [K11251]
  102523005: histone H2A type 2-C [K11251]
  102523259: histone H2A type 2-B [K11251]
  106729279: histone H2A type 1-B [K11251]
  106729282: histone H2A type 1-C [K11251]
  106729290: histone H2A type 1-A [K11251]
  106730401: histone H2A-Bbd type 2/3 [K11251]
  116658353: histone H2A type 1 [K11251]
  116658354: histone H2A type 1-H [K11251]
  116658757: histone H2A type 2-A [K11251]
  116661142: histone H2AX [K11251]
  116662081: histone H2A-Bbd type 1-like [K11251]
  KAT5 (102514207): histone acetyltransferase KAT5 isoform X1 [K11304; EC 2.3.1.48]
  ING3 (102505237): inhibitor of growth protein 3 [K11319]
  EP400 (102508807): E1A-binding protein p400 [K11320; EC 5.6.2.-]
  106729067: bromodomain-containing protein 8-like isoform X1 [K11321]
  EPC1 (102515056): enhancer of polycomb-like protein [K11322]
  EPC2 (102519091): enhancer of polycomb-like protein [K11322]
  DMAP1 (102514880): DNA methyltransferase 1-associated protein 1 [K11324]
  RUVBL2 (102511031): LOW QUALITY PROTEIN: ruvB-like 2 [K11338; EC 5.6.2.3]
  MORF4L1 (102503528): mortality factor 4-like protein 1 [K11339]
  ACTL6A (102522231): actin-like protein 6A [K11340]
  YEATS4 (102518801): YEATS domain-containing protein 4 [K11341]
  MORF4L2 (102524245): mortality factor 4-like protein 2 [K11342]
  MRGBP (102523362): MRG-binding protein [K11343]
  MEAF6 (102518447): chromatin modification-related protein EAF6 [K11344]
  MBD2 (102520116): methyl-CpG-binding domain protein 2 [K11590]
  MBD3 (102505653): methyl-CpG-binding domain protein 3 [K11591]
  CHD3 (102523302): chromodomain-helicase-DNA-binding protein 3 [K11642; EC 5.6.2.-]
  CHD4 (102507650): chromodomain-helicase-DNA-binding protein 4 isoform X1 [K11643; EC 5.6.2.-]
  SMARCA4 (102506551): transcription activator BRG1 isoform X1 [K11647; EC 5.6.2.-]
  SMARCA2 (102513349): probable global transcription activator SNF2L2 isoform X1 [K11647; EC 5.6.2.-]
  SMARCB1 (102503808): SWI/SNF-related matrix-associated actin-dependent regulator of chromatin subfamily B member 1 isoform X1 [K11648]
  SMARCC2 (102508507): SWI/SNF complex subunit SMARCC2 isoform X1 [K11649]
  SMARCC1 (102510474): SWI/SNF complex subunit SMARCC1 isoform X1 [K11649]
  SMARCD3 (102505150): SWI/SNF-related matrix-associated actin-dependent regulator of chromatin subfamily D member 3 isoform X1 [K11650]
  SMARCD1 (102506522): SWI/SNF-related matrix-associated actin-dependent regulator of chromatin subfamily D member 1 [K11650]
  SMARCD2 (102517674): SWI/SNF-related matrix-associated actin-dependent regulator of chromatin subfamily D member 2 isoform X1 [K11650]
  SMARCE1 (102504949): SWI/SNF-related matrix-associated actin-dependent regulator of chromatin subfamily E member 1 isoform X1 [K11651]
  ACTL6B (102511018): actin-like protein 6B [K11652]
  ARID1B (102503976): AT-rich interactive domain-containing protein 1B isoform X1 [K11653]
  ARID1A (102517401): AT-rich interactive domain-containing protein 1A isoform X1 [K11653]
  SMARCA5 (102512937): SWI/SNF-related matrix-associated actin-dependent regulator of chromatin subfamily A member 5 [K11654; EC 5.6.2.-]
  BAZ1A (102519651): bromodomain adjacent to zinc finger domain protein 1A [K11655]
  CHRAC1 (102518784): chromatin accessibility complex protein 1 [K11656]
  102516063: remodeling and spacing factor 1 [K11657]
  BAZ1B (102512998): bromodomain adjacent to zinc finger domain protein 1B [K11658]
  RBBP7 (102513479): histone-binding protein RBBP7 [K11659]
  MTA3 (102508344): metastasis-associated protein MTA [K11660]
  MTA2 (102518360): metastasis-associated protein MTA [K11660]
  MTA1 (102521787): metastasis-associated protein MTA [K11660]
  SRCAP (102518658): helicase SRCAP/SWR1 [K11661; EC 5.6.2.-]
  ACTR6 (102508018): actin-related protein 6 [K11662]
  ZNHIT1 (102505963): zinc finger HIT domain-containing protein 1 [K11663]
  VPS72 (102514734): vacuolar protein sorting-associated protein 72 [K11664]
  INO80 (102506014): chromatin-remodeling ATPase INO80 [K11665; EC 5.6.2.-]
  INO80B (102505133): INO80 complex subunit B [K11666]
  INO80C (102519567): INO80 complex subunit C [K11667]
  INO80D (102506201): INO80 complex subunit D [K11668]
  INO80E (102504079): INO80 complex subunit E [K11669]
  TFPT (102512634): TCF3 fusion partner [K11670]
  NFRKB (102522225): nuclear factor related to kappa-B-binding protein [K11671]
  ACTR5 (102510707): actin-related protein 5 [K11672]
  ACTR8 (102504097): actin-related protein 8 [K11673]
  MCRS1 (102524495): microspherule protein 1 [K11674]
  BRD7 (102503670): bromodomain-containing protein 7 [K11723]
  SMARCA1 (102522095): SWI/SNF-related matrix-associated actin-dependent regulator of chromatin subfamily A member 1 [K11727; EC 5.6.2.-]
  BPTF (102507579): nucleosome-remodeling factor subunit BPTF [K11728]
  PBRM1 (102514584): protein polybromo-1 isoform X1 [K11757]
  ARID2 (102520788): AT-rich interactive domain-containing protein 2 [K11765]
  DPF2 (102516774): zinc finger protein ubi-d4 [K13196]
  BAZ2A (102512838): bromodomain adjacent to zinc finger domain protein 2A isoform X1 [K15224]
  SS18 (102507457): protein SSXT [K15623]
  SS18L1 (102522861): protein SSXT [K15623]
  BRD9 (102507417): bromodomain-containing protein 9 [K22184]
  PHF10 (102512688): BRG1-associated factor 45A [K22197]
  DPF3 (102509259): zinc finger protein neuro-d4/cer-d4 [K22198]
  DPF1 (102514629): zinc finger protein neuro-d4/cer-d4 [K22198]
  GATAD2B (102515394): transcriptional repressor p66 [K23194]
  GATAD2A (102524134): transcriptional repressor p66 [K23194]
  PHF6 (102518347): PHD finger protein 6 [K23310]
  BACC1 (102504294): chromatin complexes subunit BAP18 [K23406]
  BCL7C (102510920): B-cell CLL/lymphoma 7 protein [K25605]
  BCL7A (102520658): B-cell CLL/lymphoma 7 protein [K25605]
  BCL7B (102522732): B-cell CLL/lymphoma 7 protein [K25605]
  BICRA (102504905): BRD4-interacting chromatin-remodeling complex-associated protein [K25612]
  102523130: cat eye syndrome critical region protein 2 [K25830]
  BAZ2B (102514515): bromodomain adjacent to zinc finger domain protein 2B [K26167]
  CDK2AP1 (102518163): cyclin-dependent kinase 2-associated protein 1 [K26454]

This pathway is ATP-dependent chromatin remodeling - Camelus ferus (Wild Bactrian camel).
KEGG pathway cfr03082
Class: Genetic Information Processing > Chromosome
